One subsystem of EMBL GEMs Streptomyces sparsogenes ATCC 25498, a genome-scale metabolic model of Streptomyces sparsogenes ATCC 25498: 11 reactions and 10 genes.
The model file names no subsystems; reactions are grouped by the subsystem or pathway that their identifiers have in BiGG, VMH, KEGG or MetaCyc, so a group may be only a fragment of its pathway.

1. Acyl Carrier Protein Synthase, EC 3.6.1.-
   CoA + H2O -> 2 H+ + Pantetheine 4'-phosphate + Adenosine 3',5'-bisphosphate  (cytosol)
   Genes: WP_076970948.1

2. Futalosine synthase
   Chorismate + H+ + IMP + Phosphoenolpyruvate -> CO2 + 2 Phosphate + Pyruvate + Futalosine  (cytosol)
   Genes: WP_079151012.1

3. Futalosine hydrolase, EC 3.2.2.26
   H2O + Futalosine -> Hypoxanthine + De-hypoxanthine futalosine  (cytosol)

4. Dehypoxanthinylfutalosine cyclase
   2 S-Adenosyl-L-methionine + 2 Flavodoxin reduced + De-hypoxanthine futalosine -> 2 5'-Deoxyadenosine + 2 Flavodoxin semi oxidized + 2 L-Methionine + Cyclic de-hypoxanthine futalosine  (cytosol)
   Genes: WP_065962840.1 or WP_065962874.1

5. 1,4-dihydroxy-6-naphthoate synthase
   Cyclic de-hypoxanthine futalosine -> 1,4-Dihydroxy-2-naphthoate + D-Glyceraldehyde  (cytosol)
   Genes: WP_065960977.1

6. Hydroxymethylpyrimidine kinase (CTP)
   4-Amino-5-hydroxymethyl-2-methylpyrimidine + CTP -> 4-Amino-2-methyl-5-phosphomethylpyrimidine + CDP + H+  (cytosol)
   Genes: WP_065965127.1

7. Hydroxymethylpyrimidine kinase (UTP)
   4-Amino-5-hydroxymethyl-2-methylpyrimidine + UTP -> 4-Amino-2-methyl-5-phosphomethylpyrimidine + H+ + UDP  (cytosol)
   Genes: WP_065965127.1

8. Hydroxymethylpyrimidine kinase (GTP)
   4-Amino-5-hydroxymethyl-2-methylpyrimidine + GTP -> 4-Amino-2-methyl-5-phosphomethylpyrimidine + GDP + H+  (cytosol)
   Genes: WP_065965127.1

9. Phosphopantothenate-cysteine ligase, EC 6.3.2.5
   D-4'-Phosphopantothenate + CTP + L-Cysteine -> N-((R)-4-Phosphopantothenoyl)-L-cysteine + CDP + H+ + Phosphate  (cytosol)
   Genes: WP_065960370.1 or WP_079151221.1

10. Oxygen Independent coproporphyrinogen-III oxidase
   2 S-Adenosyl-L-methionine + Coproporphyrinogen III + 2 NADPH + 2 Ferredoxin (oxidized form 4:2) -> 2 CO2 + 2 5'-Deoxyadenosine + 2 H+ + 2 L-Methionine + 2 NADP+ + Protoporphyrinogen IX + 2 Ferredoxin (reduced form 4:2)  (cytosol)
   Genes: WP_065965988.1

11. 2C-methyl-D-erythritol 2,4 cyclodiphosphate dehydratase
   2-C-methyl-D-erythritol 2,4-cyclodiphosphate + H+ + Ferredoxin (reduced form 4:2) -> 1-hydroxy-2-methyl-2-(E)-butenyl 4-diphosphate + H2O + Ferredoxin (oxidized form 4:2)  (cytosol)
   Genes: WP_065965252.1

Genes: WP_076970948.1, WP_065965988.1, WP_065960977.1, WP_065962840.1, WP_065962874.1, WP_079151012.1, WP_065965127.1, WP_065965252.1, WP_065960370.1, WP_079151221.1

Subsystem: Vitamins and Cofactor Biosynthesis